# Folate biosynthesis - Luteimonas fraxinea
KEGG pathway lfx00790
Organism: Luteimonas fraxinea (Prokaryotes > Bacteria > other Gammaproteobacteria > Luteimonas)
Genes are placed on KEGG's reference pathway by orthology. The organism may not use every step.
Class: Metabolism > Metabolism of cofactors and vitamins

Tetrahydrofolate biosynthesis, GTP => THF (module M00126, complete in this genome)
1) GTP => Formamidopyrimidine nucleoside triphosphate. GTP + H2O <=> Formamidopyrimidine nucleoside triphosphate (R00428, EC 3.5.4.16). Catalysed by GTP cyclohydrolase IA: folE (LU699_08235); GTP cyclohydrolase IB: folE2 (LU699_17280).
2) Formamidopyrimidine nucleoside triphosphate => 2,5-Diaminopyrimidine nucleoside triphosphate. Formamidopyrimidine nucleoside triphosphate + H2O <=> 2,5-Diaminopyrimidine nucleoside triphosphate + Formate (R05046, EC 3.5.4.16). Catalysed by GTP cyclohydrolase IA: folE; GTP cyclohydrolase IB: folE2.
3) 2,5-Diaminopyrimidine nucleoside triphosphate <=> 2,5-Diamino-6-(5'-triphosphoryl-3',4'-trihydroxy-2'-oxopentyl)-amino-4-oxopyrimidine (R05048, EC 3.5.4.16). Catalysed by GTP cyclohydrolase IA: folE; GTP cyclohydrolase IB: folE2.
4) 2,5-Diamino-6-(5'-triphosphoryl-3',4'-trihydroxy-2'-oxopentyl)-amino-4-oxopyrimidine => 7,8-Dihydroneopterin 3'-triphosphate. 7,8-Dihydroneopterin 3'-triphosphate + H2O <=> 2,5-Diamino-6-(5'-triphosphoryl-3',4'-trihydroxy-2'-oxopentyl)-amino-4-oxopyrimidine (R04639, EC 3.5.4.16). Catalysed by GTP cyclohydrolase IA: folE; GTP cyclohydrolase IB: folE2.
5) 7,8-Dihydroneopterin 3'-triphosphate => Dihydroneopterin phosphate. Reaction R04638. No gene is listed for this step.
6) Dihydroneopterin phosphate => 7,8-Dihydroneopterin. Reaction R04621. No gene is listed for this step.
* Alternative to steps 5-6: 7,8-Dihydroneopterin 3'-triphosphate => 7,8-Dihydroneopterin. 7,8-Dihydroneopterin 3'-triphosphate + 3 H2O <=> 7,8-Dihydroneopterin + 3 Orthophosphate (R04620, EC 3.1.3.1). Catalysed by alkaline phosphatase: LU699_02280.
7) 7,8-Dihydroneopterin => 6-(Hydroxymethyl)-7,8-dihydropterin. 7,8-Dihydroneopterin <=> Glycolaldehyde + 6-(Hydroxymethyl)-7,8-dihydropterin (R03504, EC 4.1.2.25). Catalysed by 7,8-dihydroneopterin aldolase/epimerase/oxygenase: folB (LU699_07320).
8) 6-(Hydroxymethyl)-7,8-dihydropterin => 6-Hydroxymethyl-7,8-dihydropterin diphosphate. ATP + 6-(Hydroxymethyl)-7,8-dihydropterin <=> AMP + 6-Hydroxymethyl-7,8-dihydropterin diphosphate (R03503, EC 2.7.6.3). Catalysed by 2-amino-4-hydroxy-6-hydroxymethyldihydropteridine diphosphokinase: folK (LU699_07310), folK (LU699_14305).
9) From the product of step 7: 6-(Hydroxymethyl)-7,8-dihydropterin => Dihydropteroate. 6-(Hydroxymethyl)-7,8-dihydropterin + 4-Aminobenzoate <=> Dihydropteroate + H2O (R03066, EC 2.5.1.15). Catalysed by dihydropteroate synthase: folP (LU699_01310).
10) From the product of step 8: 6-Hydroxymethyl-7,8-dihydropterin diphosphate => Dihydropteroate. 6-Hydroxymethyl-7,8-dihydropterin diphosphate + 4-Aminobenzoate <=> Diphosphate + Dihydropteroate (R03067, EC 2.5.1.15). Catalysed by dihydropteroate synthase: folP.
11) Dihydropteroate => Dihydrofolate. ATP + Dihydropteroate + L-Glutamate <=> ADP + Orthophosphate + Dihydrofolate (R02237, EC 6.3.2.12, 6.3.2.17). Catalysed by dihydrofolate synthase / folylpolyglutamate synthase: folC (LU699_03455).
12) Dihydrofolate <=> Tetrahydrofolate. Tetrahydrofolate + NAD+ <=> Dihydrofolate + NADH + H+ (R00936, EC 1.5.1.3). Catalysed by dihydrofolate reductase: LU699_04190. Alternatively: Tetrahydrofolate + NADP+ <=> Dihydrofolate + NADPH + H+ (R00939, EC 1.5.1.3). Catalysed by dihydrofolate reductase: LU699_04190.

PreQ1 biosynthesis, GTP => 7-Aminomethyl-7-deazaguanine (module M00988, complete in this genome)
1) GTP => Formamidopyrimidine nucleoside triphosphate. Reaction R00428 (folE, folE2), as in step 1 of module M00126.
2) Formamidopyrimidine nucleoside triphosphate => 2,5-Diaminopyrimidine nucleoside triphosphate. Reaction R05046 (folE, folE2), as in step 2 of module M00126.
3) 2,5-Diaminopyrimidine nucleoside triphosphate => 2,5-Diamino-6-(5'-triphosphoryl-3',4'-trihydroxy-2'-oxopentyl)-amino-4-oxopyrimidine. Reaction R05048 (folE, folE2), as in step 3 of module M00126.
4) 2,5-Diamino-6-(5'-triphosphoryl-3',4'-trihydroxy-2'-oxopentyl)-amino-4-oxopyrimidine => 7,8-Dihydroneopterin 3'-triphosphate. Reaction R04639 (folE, folE2), as in step 4 of module M00126.
5) 7,8-Dihydroneopterin 3'-triphosphate => 6-Carboxy-5,6,7,8-tetrahydropterin. 7,8-Dihydroneopterin 3'-triphosphate + H2O <=> 6-Carboxy-5,6,7,8-tetrahydropterin + Acetaldehyde + Triphosphate (R09959, EC 4.1.2.50). Catalysed by 6-pyruvoyltetrahydropterin/6-carboxytetrahydropterin synthase: queD (LU699_06140).
6) 6-Carboxy-5,6,7,8-tetrahydropterin => 7-Carboxy-7-carbaguanine. 6-Carboxy-5,6,7,8-tetrahydropterin <=> 7-Carboxy-7-carbaguanine + Ammonia (R10002, EC 4.3.99.3). Catalysed by 7-carboxy-7-deazaguanine synthase: queE (LU699_12590).
7) 7-Carboxy-7-carbaguanine => 7-Cyano-7-carbaguanine. 2 ATP + Ammonia + 7-Carboxy-7-carbaguanine <=> 2 AMP + 2 Diphosphate + 7-Cyano-7-carbaguanine (R09978, EC 6.3.4.20). Catalysed by 7-cyano-7-deazaguanine synthase: queC (LU699_12595).
8) 7-Cyano-7-carbaguanine => 7-Aminomethyl-7-carbaguanine. 7-Aminomethyl-7-carbaguanine + 2 NADP+ <=> 7-Cyano-7-carbaguanine + 2 NADPH + 2 H+ (R07605, EC 1.7.1.13). Catalysed by 7-cyano-7-deazaguanine reductase: queF (LU699_09100).

Molybdenum cofactor biosynthesis, GTP => molybdenum cofactor (module M00880, complete in this genome)
1) GTP => (8S)-3',8-Cyclo-7,8-dihydroguanosine 5'-triphosphate. GTP + S-Adenosyl-L-methionine + Reduced acceptor <=> (8S)-3',8-Cyclo-7,8-dihydroguanosine 5'-triphosphate + 5'-Deoxyadenosine + L-Methionine + Acceptor (R09394, EC 4.1.99.22). Catalysed by GTP 3',8-cyclase: moaA (LU699_15385).
2) (8S)-3',8-Cyclo-7,8-dihydroguanosine 5'-triphosphate => Precursor Z. (8S)-3',8-Cyclo-7,8-dihydroguanosine 5'-triphosphate + H2O <=> Precursor Z + Diphosphate (R11372, EC 4.6.1.17). Catalysed by cyclic pyranopterin monophosphate synthase: moaC (LU699_15390).
3) Precursor Z => Molybdopterin. Precursor Z + 2 Thiocarboxy-[sulfur-carrier protein] <=> Molybdopterin + 2 Sulfur-carrier protein (R09395, EC 2.8.1.12). Catalysed by molybdopterin synthase catalytic subunit: LU699_15400.
4) Molybdopterin => Adenylated molybdopterin. ATP + Molybdopterin <=> Diphosphate + Adenylated molybdopterin (R09726, EC 2.7.7.75). Catalysed by molybdopterin adenylyltransferase: moaB (LU699_03910).
5) Adenylated molybdopterin => Molybdoenzyme molybdenum cofactor. Adenylated molybdopterin + Molybdate <=> Molybdoenzyme molybdenum cofactor + AMP + H2O (R09735, EC 2.10.1.1). Catalysed by molybdopterin molybdotransferase: LU699_17385.

Further reactions
* GTP => 2,5-Diamino-6-(5-phospho-D-ribosylamino)pyrimidin-4(3H)-one. GTP + 4 H2O <=> Formate + 2,5-Diamino-6-(5-phospho-D-ribosylamino)pyrimidin-4(3H)-one + 2 Orthophosphate (R00425, EC 3.5.4.25). Catalysed by 3,4-dihydroxy 2-butanone 4-phosphate synthase / GTP cyclohydrolase II: ribB (LU699_04820).
* 7,8-Dihydroneopterin 3'-triphosphate => 6-Pyruvoyltetrahydropterin. 7,8-Dihydroneopterin 3'-triphosphate <=> 6-Pyruvoyltetrahydropterin + Triphosphate (R04286, EC 4.2.3.12). Catalysed by 6-pyruvoyltetrahydropterin/6-carboxytetrahydropterin synthase: queD.
* 7,8-Dihydroneopterin => 7,8-Dihydroxanthopterin. 7,8-Dihydroneopterin + Oxygen <=> 7,8-Dihydroxanthopterin + Formate + Glycolaldehyde (R11037, EC 1.13.11.81). Catalysed by 7,8-dihydroneopterin aldolase/epimerase/oxygenase: folB.
* 7,8-Dihydroneopterin <=> 7,8-Dihydromonapterin (R11073, EC 5.1.99.8). Catalysed by 7,8-dihydroneopterin aldolase/epimerase/oxygenase: folB.
* 4-(beta-D-Ribofuranosyl)aniline 5'-phosphate + 6-Hydroxymethyl-7,8-dihydropterin diphosphate => N-[(7,8-Dihydropterin-6-yl)methyl]-4-(beta-D-ribofuranosyl)aniline 5'-phosphate. 6-Hydroxymethyl-7,8-dihydropterin diphosphate + 4-(beta-D-Ribofuranosyl)aniline 5'-phosphate <=> N-[(7,8-Dihydropterin-6-yl)methyl]-4-(beta-D-ribofuranosyl)aniline 5'-phosphate + Diphosphate (R10339, EC 2.5.1.105). Catalysed by 7,8-dihydropterin-6-yl-methyl-4-(beta-D-ribofuranosyl)aminobenzene 5'-phosphate synthase: LU699_00460.
* Dihydrofolate <=> Folate. Dihydrofolate + NAD+ <=> Folate + NADH + H+ (R02235, EC 1.5.1.3). Catalysed by dihydrofolate reductase: LU699_04190.
* Folate => Tetrahydrofolate. Tetrahydrofolate + 2 NAD+ <=> Folate + 2 NADH + 2 H+ (R00937, EC 1.5.1.3). Catalysed by dihydrofolate reductase: LU699_04190.
* Tetrahydrofolate <=> THF-L-glutamate. ATP + Tetrahydrofolate + L-Glutamate <=> ADP + Orthophosphate + THF-L-glutamate (R00942, EC 6.3.2.17). Catalysed by dihydrofolate synthase / folylpolyglutamate synthase: folC.
* Folate => Tetrahydrofolate. Tetrahydrofolate + 2 NADP+ <=> Folate + 2 NADPH + 2 H+ (R00940, EC 1.5.1.3). Catalysed by dihydrofolate reductase: LU699_04190.
* Dihydrofolate <=> Folate. Dihydrofolate + NADP+ <=> Folate + NADPH + H+ (R02236, EC 1.5.1.3). Catalysed by dihydrofolate reductase: LU699_04190.
* Tetrahydrobiopterin => 4a-Hydroxytetrahydrobiopterin. L-Phenylalanine + Tetrahydrobiopterin + Oxygen <=> L-Tyrosine + 4a-Hydroxytetrahydrobiopterin (R07211, EC 1.14.16.1). Catalysed by phenylalanine-4-hydroxylase: phhA (LU699_09015).
* 4a-Hydroxytetrahydrobiopterin => Dihydrobiopterin. 4a-Hydroxytetrahydrobiopterin <=> Dihydrobiopterin + H2O (R04734, EC 4.2.1.96). Catalysed by 4a-hydroxytetrahydrobiopterin dehydratase: LU699_01725.
* 7,8-Dihydrobiopterin => Tetrahydrobiopterin. Tetrahydrobiopterin + NADP+ <=> 7,8-Dihydrobiopterin + NADPH + H+ (R11765, EC 1.5.1.3, 1.5.1.33). Catalysed by dihydrofolate reductase: LU699_04190; pteridine reductase: LU699_07270.
* Molybdoenzyme molybdenum cofactor => Guanylyl molybdenum cofactor. Molybdoenzyme molybdenum cofactor + GTP <=> Guanylyl molybdenum cofactor + Diphosphate (R11581, EC 2.7.7.77). Catalysed by molybdenum cofactor guanylyltransferase: LU699_17380.
* Molybdoenzyme molybdenum cofactor => Cytidylyl molybdenum cofactor. Molybdoenzyme molybdenum cofactor + CTP <=> Cytidylyl molybdenum cofactor + Diphosphate (R11582, EC 2.7.7.76). Catalysed by molybdenum cofactor cytidylyltransferase: LU699_05585.
* Biopterin => Tetrahydrobiopterin. Tetrahydrobiopterin + 2 NADP+ <=> Biopterin + 2 NADPH + 2 H+ (R01812, EC 1.5.1.33). Catalysed by pteridine reductase: LU699_07270.
* Biopterin => 7,8-Dihydrobiopterin. 7,8-Dihydrobiopterin + NADP+ <=> Biopterin + NADPH + H+ (R12644, EC 1.5.1.33). Catalysed by pteridine reductase: LU699_07270.
* Chorismate => 4-Amino-4-deoxychorismate. Chorismate + 2 L-Glutamine + H2O <=> 4-Amino-4-deoxychorismate + 2 L-Glutamate + Ammonia (R12939, EC 2.6.1.123). Catalysed by 4-amino-4-deoxychorismate synthase (2-amino-4-deoxychorismate-forming) component I: LU699_00745.
* THF-polyglutamate <=> THF-polyglutamate. ATP + THF-polyglutamate(n) + L-Glutamate <=> ADP + Orthophosphate + THF-polyglutamate(n+1) (R04241, EC 6.3.2.17). Catalysed by dihydrofolate synthase / folylpolyglutamate synthase: folC.

Modules complete in this genome
* Tetrahydrofolate biosynthesis, GTP => THF (M00126)
* Molybdenum cofactor biosynthesis, GTP => molybdenum cofactor (M00880)
* PreQ1 biosynthesis, GTP => 7-Aminomethyl-7-deazaguanine (M00988)
